EMBL GEMs Polaribacter vadi LPB0003: Transport, Inner Membrane
Organism: Polaribacter vadi LPB0003
85 reactions and 25 genes.
The model file names no subsystems; reactions are grouped by the subsystem or pathway that their identifiers have in BiGG, VMH, KEGG or MetaCyc, so a group may be only a fragment of its pathway.

reaction | equation | compartment | EC | gene rule | PMID
2-Acyl-sn-glycero-3-phosphoethanolamine (n-C14:1) transporter via facilitated diffusion (periplasm) | 2-Acyl-sn-glycero-3-phosphoethanolamine (n-C14:1) [periplasm] => 2-Acyl-sn-glycero-3-phosphoethanolamine (n-C14:1) [cytosol] | several | - | - | -
2-Acyl-sn-glycero-3-phosphoglycerol (n-C14:1) transporter via facilitated diffusion (periplasm) | 2-Acyl-sn-glycero-3-phosphoglycerol (n-C14:1) [periplasm] => 2-Acyl-sn-glycero-3-phosphoglycerol (n-C14:1) [cytosol] | several | - | - | -
2-Acyl-sn-glycero-3-phosphoglycerol (n-C16:1) transporter via facilitated diffusion (periplasm) | 2-Acyl-sn-glycero-3-phosphoglycerol (n-C16:1) [periplasm] => 2-Acyl-sn-glycero-3-phosphoglycerol (n-C16:1) [cytosol] | several | - | - | -
3,4DHBZ1t LPAREN pp RPAREN | H+ [periplasm] + 3,4-Dihydroxybenzoate [periplasm] <=> H+ [cytosol] + 3,4-Dihydroxybenzoate [cytosol] | several | - | - | -
H+/Isovalerate symport (periplasm) | H+ [periplasm] + 3-Methylbutanoic acid [periplasm] => H+ [cytosol] + 3-Methylbutanoic acid [cytosol] | several | - | WP_065318829.1 | -
Na+/Isovalerate symport (periplasm) | Sodium [periplasm] + 3-Methylbutanoic acid [periplasm] => Sodium [cytosol] + 3-Methylbutanoic acid [cytosol] | several | - | WP_065318829.1 | -
3OXOADPt LPAREN pp RPAREN | H+ [periplasm] + 3-Oxoadipate [periplasm] <=> H+ [cytosol] + 3-Oxoadipate [cytosol] | several | - | - | -
4 hydroxyphenylacetate transport in via proton symport periplasm | H+ [periplasm] + 4-Hydroxyphenylacetate [periplasm] => H+ [cytosol] + 4-Hydroxyphenylacetate [cytosol] | several | - | - | -
Acetate reversible transport via proton symport (periplasm) | Acetate [periplasm] + H+ [periplasm] <=> Acetate [cytosol] + H+ [cytosol] | several | - | WP_065318829.1 | -
Na+/Acetate symport (periplasm) | Acetate [periplasm] + Sodium [periplasm] <=> Acetate [cytosol] + Sodium [cytosol] | several | - | WP_065318829.1 or WP_065320478.1 | -
Arsenite transporter via sodium antiport (periplasm) | Arsenite [cytosol] + Sodium [periplasm] => Sodium [cytosol] + Arsenite [periplasm] | several | - | WP_065318527.1 | -
L-aspartate transport in via proton symport (periplasm) | L-Aspartate [periplasm] + H+ [periplasm] => L-Aspartate [cytosol] + H+ [cytosol] | several | - | WP_065318252.1 | -
Butyrate transport via proton symport, reversible (periplasm) | Butyrate (n-C4:0) [periplasm] + H+ [periplasm] <=> Butyrate (n-C4:0) [cytosol] + H+ [cytosol] | several | - | WP_065318829.1 | -
Butyrate transport via sodium symport (periplasm) | Butyrate (n-C4:0) [periplasm] + Sodium [periplasm] => Butyrate (n-C4:0) [cytosol] + Sodium [cytosol] | several | - | WP_065318829.1 | -
Catechol transport via diffusion   periplasm | Catechol [periplasm] <=> Catechol [cytosol] | several | - | - | -
Choline transport via ABC system (periplasm) | ATP [cytosol] + H2O [cytosol] + Choline [periplasm] => ADP [cytosol] + Choline [cytosol] + H+ [cytosol] + Phosphate [cytosol] | several | - | - | -
CO2 transporter via diffusion (periplasm) | CO2 [periplasm] <=> CO2 [cytosol] | several | - | none (spontaneous) | -
D-alanine transport in via proton symport (periplasm) | D-Alanine [periplasm] + H+ [periplasm] => D-Alanine [cytosol] + H+ [cytosol] | several | - | - | -
D-arabinose transport via proton antiport (periplasm) | H+ [periplasm] + D Arabinose [cytosol] => H+ [cytosol] + D Arabinose [periplasm] | several | - | WP_065319801.1 | -
Ethanol reversible transport via diffusion (periplasm) | Ethanol [periplasm] <=> Ethanol [cytosol] | several | - | none (spontaneous) | -
Fatty-acid--CoA ligase (isobutanoate transport via vectoral Co-A coupling) | ATP [cytosol] + CoA [cytosol] + H+ [periplasm] + Isobutyrate [periplasm] => AMP [cytosol] + H+ [cytosol] + Diphosphate [cytosol] + Isobutyryl-CoA [cytosol] | several | - | - | -
L-fucose transport via proton symport (periplasm) | L-Fucose [periplasm] + H+ [periplasm] <=> L-Fucose [cytosol] + H+ [cytosol] | several | - | WP_065319528.1 | -
Sn-glycerol-3-phosphocholine transport via ABC system (periplasm) | ATP [cytosol] + H2O [cytosol] + Sn-Glycero-3-phosphocholine [periplasm] => ADP [cytosol] + Sn-Glycero-3-phosphocholine [cytosol] + H+ [cytosol] + Phosphate [cytosol] | several | - | - | -
Sn-glycerol-3-phosphoethanolamine transport via ABC system (periplasm) | ATP [cytosol] + H2O [cytosol] + Sn-Glycero-3-phosphoethanolamine [periplasm] => ADP [cytosol] + Sn-Glycero-3-phosphoethanolamine [cytosol] + H+ [cytosol] + Phosphate [cytosol] | several | - | - | -
Sn-glycerol-3-phosphoglycerol transport via ABC system (periplasm) | ATP [cytosol] + H2O [cytosol] + Glycerophosphoglycerol [periplasm] => ADP [cytosol] + Glycerophosphoglycerol [cytosol] + H+ [cytosol] + Phosphate [cytosol] | several | - | - | -
Sn-glycerol-3-phosphoethanolamine transport via ABC system (periplasm) | ATP [cytosol] + H2O [cytosol] + Sn-Glycero-3-phospho-1-inositol [periplasm] => ADP [cytosol] + Sn-Glycero-3-phospho-1-inositol [cytosol] + H+ [cytosol] + Phosphate [cytosol] | several | - | - | -
Sn-glycerol-3-phosphoserine transport via ABC system (periplasm) | ATP [cytosol] + H2O [cytosol] + Glycerophosphoserine [periplasm] => ADP [cytosol] + Glycerophosphoserine [cytosol] + H+ [cytosol] + Phosphate [cytosol] | several | - | - | -
D-galactose transport in via proton symport (periplasm) | D-Galactose [periplasm] + H+ [periplasm] => D-Galactose [cytosol] + H+ [cytosol] | several | - | WP_065318986.1 | -
D-galacturonate transport via proton symport, reversible (periplasm) | D-Galacturonate [periplasm] + H+ [periplasm] <=> D-Galacturonate [cytosol] + H+ [cytosol] | several | - | WP_065319403.1 | -
D-glucose transport in via proton symport (periplasm) | D-Glucose [periplasm] + H+ [periplasm] => D-Glucose [cytosol] + H+ [cytosol] | several | - | WP_065318961.1 or WP_065318986.1 | -
D-glucuronate transport via proton symport, reversible (periplasm) | D-Glucuronate [periplasm] + H+ [periplasm] <=> D-Glucuronate [cytosol] + H+ [cytosol] | several | - | WP_065319403.1 | -
L-glutamate transport via proton symport, reversible (periplasm) | L-Glutamate [periplasm] + H+ [periplasm] <=> L-Glutamate [cytosol] + H+ [cytosol] | several | - | WP_065318252.1 | -
Sn-Glycerol 3-phosphate transport via ABC system (periplasm) | ATP [cytosol] + H2O [cytosol] + Glycerol 3-phosphate [periplasm] => ADP [cytosol] + Glycerol 3-phosphate [cytosol] + H+ [cytosol] + Phosphate [cytosol] | several | 3.6.3.20 | - | -
Glycolate transport via proton symport, reversible (periplasm) | Glycolate [periplasm] + H+ [periplasm] <=> Glycolate [cytosol] + H+ [cytosol] | several | - | - | -
Glycolate transport via sodium symport (periplasm) | Glycolate [periplasm] + Sodium [periplasm] => Glycolate [cytosol] + Sodium [cytosol] | several | - | WP_065320478.1 | -
Glycerol transport via channel (periplasm) | Glycerol [cytosol] <=> Glycerol [periplasm] | several | - | none (spontaneous) | -
H2O transport via diffusion (periplasm) | H2O [periplasm] <=> H2O [cytosol] | several | - | none (spontaneous) | -
Hexanoate transport via proton symport, reversible (periplasm) | H+ [periplasm] + Hexanoate (n-C6:0) [periplasm] <=> H+ [cytosol] + Hexanoate (n-C6:0) [cytosol] | several | - | - | -
Na+/myo-inositol symporter (periplasm) | Myo-Inositol [periplasm] + Sodium [periplasm] => Myo-Inositol [cytosol] + Sodium [cytosol] | several | - | WP_065318681.1 | -
KDO(2)-lipid IV A transport via ABC system (periplasm) | ATP [cytosol] + H2O [cytosol] + KDO(2)-lipid IV(A) [cytosol] => ADP [cytosol] + H+ [cytosol] + Phosphate [cytosol] + KDO(2)-lipid IV(A) [periplasm] | several | - | WP_065318724.1 or WP_065320650.1 | -
L-alanyl-L-glutamate transport in via proton symport (periplasm) | L-alanine-L-glutamate [periplasm] + H+ [periplasm] => L-alanine-L-glutamate [cytosol] + H+ [cytosol] | several | - | WP_065317738.1 | -
L-lysine transport out via proton antiport (cytoplasm to periplasm) | L-Lysine [cytosol] + H+ [periplasm] => H+ [cytosol] + L-Lysine [periplasm] | several | - | WP_065318331.1 | -
Melibiose transport in via symport (periplasm) | H+ [periplasm] + Melibiose [periplasm] => H+ [cytosol] + Melibiose [cytosol] | several | - | WP_065318441.1 | -
Methanol reversible transport via diffusion (periplasm) | Methanol [periplasm] <=> Methanol [cytosol] | several | - | none (spontaneous) | -
Nickel transport out via antiport (periplasm) | Nickel [cytosol] + H+ [periplasm] + Potassium [periplasm] => H+ [cytosol] + Potassium [cytosol] + Nickel [periplasm] | several | - | - | -
NMN permease (periplasm) | NMN [periplasm] => NMN [cytosol] | several | - | WP_065317847.1 | -
Nitrate transport in via proton symport (periplasm) | H+ [periplasm] + Nitrate [periplasm] => H+ [cytosol] + Nitrate [cytosol] | several | - | - | -
Phosphatidate transport via ABC system (n-C12:0, periplasm) | ATP [cytosol] + H2O [cytosol] + 1,2-didodecanoyl-sn-glycerol 3-phosphate [cytosol] => ADP [cytosol] + H+ [cytosol] + Phosphate [cytosol] + 1,2-didodecanoyl-sn-glycerol 3-phosphate [periplasm] | several | - | WP_065318724.1 or WP_065320650.1 | -
Phosphatidate transport via ABC system (n-C14:0, periplasm) | ATP [cytosol] + H2O [cytosol] + 1,2-ditetradecanoyl-sn-glycerol 3-phosphate [cytosol] => ADP [cytosol] + H+ [cytosol] + Phosphate [cytosol] + 1,2-ditetradecanoyl-sn-glycerol 3-phosphate [periplasm] | several | - | WP_065318724.1 or WP_065320650.1 | -
Phosphatidate transport via ABC system (n-C14:1, periplasm) | ATP [cytosol] + H2O [cytosol] + 1,2-ditetradec-7-enoyl-sn-glycerol 3-phosphate [cytosol] => ADP [cytosol] + H+ [cytosol] + Phosphate [cytosol] + 1,2-ditetradec-7-enoyl-sn-glycerol 3-phosphate [periplasm] | several | - | WP_065318724.1 or WP_065320650.1 | -
Phosphatidate transport via ABC system (n-C16:0, periplasm) | ATP [cytosol] + H2O [cytosol] + 1,2-dihexadecanoyl-sn-glycerol 3-phosphate [cytosol] => ADP [cytosol] + H+ [cytosol] + Phosphate [cytosol] + 1,2-dihexadecanoyl-sn-glycerol 3-phosphate [periplasm] | several | - | WP_065318724.1 or WP_065320650.1 | -
Phosphatidate transport via ABC system (n-C16:1, periplasm) | ATP [cytosol] + H2O [cytosol] + 1,2-dihexadec-9-enoyl-sn-glycerol 3-phosphate [cytosol] => ADP [cytosol] + H+ [cytosol] + Phosphate [cytosol] + 1,2-dihexadec-9-enoyl-sn-glycerol 3-phosphate [periplasm] | several | - | WP_065318724.1 or WP_065320650.1 | -
Phosphatidate transport via ABC system (n-C18:0, periplasm) | ATP [cytosol] + H2O [cytosol] + 1,2-dioctadecanoyl-sn-glycerol 3-phosphate [cytosol] => ADP [cytosol] + H+ [cytosol] + Phosphate [cytosol] + 1,2-dioctadecanoyl-sn-glycerol 3-phosphate [periplasm] | several | - | WP_065318724.1 or WP_065320650.1 | -
Phosphatidate transport via ABC system (n-C18:1, periplasm) | ATP [cytosol] + H2O [cytosol] + 1,2-dioctadec-11-enoyl-sn-glycerol 3-phosphate [cytosol] => ADP [cytosol] + H+ [cytosol] + Phosphate [cytosol] + 1,2-dioctadec-11-enoyl-sn-glycerol 3-phosphate [periplasm] | several | - | WP_065318724.1 or WP_065320650.1 | -
Phenylacetic acid transport via sodium symport MSF | Sodium [periplasm] + Phenylacetic acid [periplasm] <=> Sodium [cytosol] + Phenylacetic acid [cytosol] | several | - | WP_065320478.1 | -
Phosphatidylethanolamine transport via ABC system (n-C12:0, periplasm) | ATP [cytosol] + H2O [cytosol] + Phosphatidylethanolamine (didodecanoyl, n-C12:0) [cytosol] => ADP [cytosol] + H+ [cytosol] + Phosphate [cytosol] + Phosphatidylethanolamine (didodecanoyl, n-C12:0) [periplasm] | several | - | WP_065318724.1 or WP_065320650.1 | -
Phosphatidylethanolamine transport via ABC system (n-C14:0, periplasm) | ATP [cytosol] + H2O [cytosol] + Phosphatidylethanolamine (ditetradecanoyl, n-C14:0) [cytosol] => ADP [cytosol] + H+ [cytosol] + Phosphate [cytosol] + Phosphatidylethanolamine (ditetradecanoyl, n-C14:0) [periplasm] | several | - | WP_065318724.1 or WP_065320650.1 | -
Phosphatidylethanolamine transport via ABC system (n-C14:1, periplasm) | ATP [cytosol] + H2O [cytosol] + Phosphatidylethanolamine (ditetradec-7-enoyl, n-C14:1) [cytosol] => ADP [cytosol] + H+ [cytosol] + Phosphate [cytosol] + Phosphatidylethanolamine (ditetradec-7-enoyl, n-C14:1) [periplasm] | several | - | WP_065318724.1 or WP_065320650.1 | -
Phosphatidylethanolamine transport via ABC system (n-C16:0, periplasm) | ATP [cytosol] + H2O [cytosol] + Phosphatidylethanolamine (dihexadecanoyl, n-C16:0) [cytosol] => ADP [cytosol] + H+ [cytosol] + Phosphate [cytosol] + Phosphatidylethanolamine (dihexadecanoyl, n-C16:0) [periplasm] | several | - | WP_065318724.1 or WP_065320650.1 | -
Phosphatidylethanolamine transport via ABC system (n-C16:1, periplasm) | ATP [cytosol] + H2O [cytosol] + Phosphatidylethanolamine (dihexadec-9enoyl, n-C16:1) [cytosol] => ADP [cytosol] + H+ [cytosol] + Phosphate [cytosol] + Phosphatidylethanolamine (dihexadec-9enoyl, n-C16:1) [periplasm] | several | - | WP_065318724.1 or WP_065320650.1 | -
Phosphatidylethanolamine transport via ABC system (n-C18:0, periplasm) | ATP [cytosol] + H2O [cytosol] + Phosphatidylethanolamine (dioctadecanoyl, n-C18:0) [cytosol] => ADP [cytosol] + H+ [cytosol] + Phosphate [cytosol] + Phosphatidylethanolamine (dioctadecanoyl, n-C18:0) [periplasm] | several | - | WP_065318724.1 or WP_065320650.1 | -
Phosphatidylethanolamine transport via ABC system (n-C18:1, periplasm) | ATP [cytosol] + H2O [cytosol] + Phosphatidylethanolamine (dioctadec-11-enoyl, n-C18:1) [cytosol] => ADP [cytosol] + H+ [cytosol] + Phosphate [cytosol] + Phosphatidylethanolamine (dioctadec-11-enoyl, n-C18:1) [periplasm] | several | - | WP_065318724.1 or WP_065320650.1 | -
Phosphatidylglycerol transport via ABC system (n-C12:0, periplasm) | ATP [cytosol] + H2O [cytosol] + Phosphatidylglycerol (didodecanoyl, n-C12:0) [cytosol] => ADP [cytosol] + H+ [cytosol] + Phosphate [cytosol] + Phosphatidylglycerol (didodecanoyl, n-C12:0) [periplasm] | several | - | WP_065318724.1 or WP_065320650.1 | -
Phosphatidylglycerol transport via ABC system (n-C14:0, periplasm) | ATP [cytosol] + H2O [cytosol] + Phosphatidylglycerol (ditetradecanoyl, n-C14:0) [cytosol] => ADP [cytosol] + H+ [cytosol] + Phosphate [cytosol] + Phosphatidylglycerol (ditetradecanoyl, n-C14:0) [periplasm] | several | - | WP_065318724.1 or WP_065320650.1 | -
Phosphatidylglycerol transport via ABC system (n-C14:1, periplasm) | ATP [cytosol] + H2O [cytosol] + Phosphatidylglycerol (ditetradec-7-enoyl, n-C14:1) [cytosol] => ADP [cytosol] + H+ [cytosol] + Phosphate [cytosol] + Phosphatidylglycerol (ditetradec-7-enoyl, n-C14:1) [periplasm] | several | - | WP_065318724.1 or WP_065320650.1 | -
Phosphatidylglycerol transport via ABC system (n-C16:0, periplasm) | ATP [cytosol] + H2O [cytosol] + Phosphatidylglycerol (dihexadecanoyl, n-C16:0) [cytosol] => ADP [cytosol] + H+ [cytosol] + Phosphate [cytosol] + Phosphatidylglycerol (dihexadecanoyl, n-C16:0) [periplasm] | several | - | WP_065318724.1 or WP_065320650.1 | -
Phosphatidylglycerol transport via ABC system (n-C16:1, periplasm) | ATP [cytosol] + H2O [cytosol] + Phosphatidylglycerol (dihexadec-9-enoyl, n-C16:1) [cytosol] => ADP [cytosol] + H+ [cytosol] + Phosphate [cytosol] + Phosphatidylglycerol (dihexadec-9-enoyl, n-C16:1) [periplasm] | several | - | WP_065318724.1 or WP_065320650.1 | -
Phosphatidylglycerol transport via ABC system (n-C18:0, periplasm) | ATP [cytosol] + H2O [cytosol] + Phosphatidylglycerol (dioctadecanoyl, n-C18:0) [cytosol] => ADP [cytosol] + H+ [cytosol] + Phosphate [cytosol] + Phosphatidylglycerol (dioctadecanoyl, n-C18:0) [periplasm] | several | - | WP_065318724.1 or WP_065320650.1 | -
Phosphatidylglycerol transport via ABC system (n-C18:1, periplasm) | ATP [cytosol] + H2O [cytosol] + Phosphatidylglycerol (dioctadec-11-enoyl, n-C18:1) [cytosol] => ADP [cytosol] + H+ [cytosol] + Phosphate [cytosol] + Phosphatidylglycerol (dioctadec-11-enoyl, n-C18:1) [periplasm] | several | - | WP_065318724.1 or WP_065320650.1 | -
Protoheme transport via ABC system (periplasm) | ATP [cytosol] + H2O [cytosol] + Protoheme [cytosol] => ADP [cytosol] + H+ [cytosol] + Phosphate [cytosol] + Protoheme [periplasm] | several | 3.6.3.41 | - | -
Inorganic diphosphatase (one proton translocation) (periplasm) | H2O [cytosol] + Diphosphate [cytosol] => 2 Phosphate [cytosol] + H+ [periplasm] | several | 3.6.1.1 | WP_065320316.1 | -
H+/Propionate symporter (periplasm) | H+ [periplasm] + Propionate (n-C3:0) [periplasm] => H+ [cytosol] + Propionate (n-C3:0) [cytosol] | several | - | WP_065318829.1 | -
Na+/Propionate symporter (periplasm) | Sodium [periplasm] + Propionate (n-C3:0) [periplasm] => Sodium [cytosol] + Propionate (n-C3:0) [cytosol] | several | - | WP_065318829.1 | -
L-Prolinylglycine (Pro-Gly) transport via ABC system (periplasm) | ATP [cytosol] + H2O [cytosol] + L-Prolinylglycine [periplasm] => ADP [cytosol] + H+ [cytosol] + Phosphate [cytosol] + L-Prolinylglycine [cytosol] | several | - | - | -
Pyruvate reversible transport via proton symport (periplasm) | H+ [periplasm] + Pyruvate [periplasm] <=> H+ [cytosol] + Pyruvate [cytosol] | several | - | WP_065318829.1 | -
Pyruvate transport via sodium symport | Sodium [periplasm] + Pyruvate [periplasm] => Sodium [cytosol] + Pyruvate [cytosol] | several | - | WP_065318829.1 | -
Salmochelin S4 transport via ABC system periplasm | ATP [cytosol] + H2O [cytosol] + Salmochelin-S4 [cytosol] => ADP [cytosol] + H+ [cytosol] + Phosphate [cytosol] + Salmochelin-S4 [periplasm] | several | - | WP_065318268.1 | -
L-serine reversible transport via proton symport (periplasm) | H+ [periplasm] + L-Serine [periplasm] <=> H+ [cytosol] + L-Serine [cytosol] | several | - | - | -
Uridine transport in via proton symport (periplasm) | H+ [periplasm] + Uridine [periplasm] <=> H+ [cytosol] + Uridine [cytosol] | several | - | - | -
D-xylose transport in via proton symport (periplasm) | H+ [periplasm] + D-Xylose [periplasm] => H+ [cytosol] + D-Xylose [cytosol] | several | - | WP_065318961.1 | -
L-xylulose transport in via proton symport (periplasm) | H+ [periplasm] + L-Xylulose [periplasm] => H+ [cytosol] + L-Xylulose [cytosol] | several | - | WP_065319435.1 and WP_065319504.1 and WP_065320106.1 | -
Arsenate reversible transport via symport (periplasm) | H+ [periplasm] + Arsenate [periplasm] <=> Arsenate [cytosol] + H+ [cytosol] | several | - | - | -
Arsenate transporter via sodium antiport (periplasm) | Arsenate [cytosol] + Sodium [periplasm] => Sodium [cytosol] + Arsenate [periplasm] | several | - | WP_065318527.1 | -
Indole transport via proton symport, irreversible (periplasm) | H+ [cytosol] + Indole [cytosol] => H+ [periplasm] + Indole [periplasm] | several | - | WP_065317608.1 or WP_065319646.1 or (WP_065317608.1 and WP_065319645.1) or (WP_065319645.1 and WP_065319681.1) | -
Indole transport via proton symport, reversible (periplasm) | H+ [periplasm] + Indole [periplasm] <=> H+ [cytosol] + Indole [cytosol] | several | - | - | -